Organism: Gymnodraco acuticeps. Proteins placed by automatic annotation (unreviewed entries).

Sub-pathway: D-fructose 6-phosphate from N-acetylneuraminate
Step 4 of 5: N-acetylglucosamine-6-phosphate deacetylase (EC 3.5.1.25). Genes: amdhd2 (A0A6P8U493)
  N-acetyl-D-glucosamine 6-phosphate + H2O = D-glucosamine 6-phosphate + acetate [RHEA:22936]

Not placed at a step:
Member: N-acylglucosamine 2-epimerase (EC 5.1.3.8). Genes: renbp (A0A6P8UBZ9)
  an N-acyl-D-glucosamine = an N-acyl-D-mannosamine [RHEA:19033]

Pathway: N-acetylneuraminate degradation (amino-sugar metabolism) in Gymnodraco acuticeps.
